Variovorax paradoxus 5C-2

Carbohydrate-active enzymes of this genome, by CAZy family (locus or protein name [GenBank protein]).
Taxonomy ID: 34073
Lineage: cellular organisms; Bacteria; Pseudomonadati; Pseudomonadota; Betaproteobacteria; Burkholderiales; Comamonadaceae; Variovorax
Glycoside Hydrolases (GH) in 36 proteins; GlycosylTransferases (GT) in 40 proteins; Carbohydrate Esterases (CE) in 4 proteins; Auxiliary Activitys (AA) in 1 proteins; Carbohydrate-Binding Modules (CBM) in 13 proteins

GH3 (3): GFK26_07070 [QFZ82536.1]; GFK26_14055 (NagZ) [QFZ83793.1]; GFK26_26685 [QFZ86095.1]
GH8 (1): GFK26_24440 (BcsZ) [QFZ85691.1]
GH10 (1): GFK26_19475 [QFZ84788.1]
GH13 (4): GFK26_00600 [QFZ81383.1]; GFK26_00595 [QFZ81382.1]; GFK26_04840 [QFZ82131.1]; GFK26_26995 (TreS) [QFZ86153.1]
GH15 (2): GFK26_03865 [QFZ81953.1]; GFK26_01740 [QFZ81591.1]
GH23 (4): GFK26_28940 [QFZ86510.1]; GFK26_26475 [QFZ86055.1]; GFK26_01770 [QFZ81597.1]; GFK26_33710 [QFZ87384.1]
GH23+CBM50 (1): GFK26_22725 [QFZ85376.1]
GH24 (2): GFK26_08805 [QFZ82850.1]; GFK26_18590 [QFZ84636.1]
GH73 (1): GFK26_32985 (FlgJ) [QFZ87248.1]
GH77+GH13 (1): GFK26_26975 [QFZ86149.1]
GH102 (2): GFK26_04290 [QFZ82025.1]; GFK26_07900 [QFZ82689.1]
GH103 (1): GFK26_28610 (MltB) [QFZ86448.1]
GH186 (1): GFK26_28030 [QFZ86338.1]
GHnc (3): GFK26_25165 [QFZ85824.1]; GFK26_27020 [QFZ86157.1]; GFK26_24955 (MltG) [QFZ85785.1]
GHnc+GH13 (1): GFK26_27000 (fragment) [QFZ86154.1]
GT1 (1): GFK26_06670 [QFZ82463.1]
GT2 (10): GFK26_02900 [QFZ81794.1]; GFK26_23630 [QFZ85540.1]; GFK26_06050 [QFZ82352.1]; GFK26_03040 (PgaC) [QFZ81821.1]; GFK26_02865 [QFZ81788.1]; GFK26_02860 [QFZ81787.1]; GFK26_04385 [QFZ82042.1]; GFK26_24450 (BcsA) [QFZ85693.1]; GFK26_30670 [QFZ86832.1]; GFK26_01935 (MdoH) [QFZ81624.1]
GT2+GT2 (1): GFK26_02870 [QFZ87456.1]
GT4 (8): GFK26_00785 [QFZ81414.1]; GFK26_00765 [QFZ81410.1]; GFK26_22020 [QFZ85246.1]; GFK26_00790 [QFZ81415.1]; GFK26_11550 [QFZ83354.1]; GFK26_02890 [QFZ81792.1]; GFK26_22040 [QFZ85250.1]; GFK26_02885 [QFZ81791.1]
GT5 (1): GFK26_04870 (GlgA) [QFZ82135.1]
GT19 (1): GFK26_25580 (LpxB) [QFZ85901.1]
GT20 (1): GFK26_01735 (OtsA) [QFZ81590.1]
GT28 (2): GFK26_09185 [QFZ82922.1]; GFK26_02160 (MurG) [QFZ81668.1]
GT30 (1): GFK26_15870 [QFZ84126.1]
GT35 (1): GFK26_04875 (GlgP) [QFZ82136.1]
GT41 (1): GFK26_04755 [QFZ82114.1]
GT51 (5): GFK26_07095 [QFZ82541.1]; GFK26_13675 (PbpC) [QFZ83727.1]; GFK26_07065 [QFZ82535.1]; GFK26_01070 [QFZ87428.1]; GFK26_02090 (MtgA) [QFZ81655.1]
GT104 (1): GFK26_29635 (EarP) [QFZ86638.1]
GT119 (2): GFK26_02165 (FtsW) [QFZ81669.1]; GFK26_02055 (RodA) [QFZ81648.1]
GT121 (1): GFK26_05625 [QFZ82270.1]
GTnc (1): GFK26_04390 [QFZ82043.1]
GTnc+GT2 (1): GFK26_14060 [QFZ83794.1]
CE4 (2): GFK26_24325 [QFZ85670.1]; GFK26_32000 (PuuE) [QFZ87072.1]
CE4+GH153 (1): GFK26_03035 (PgaB) [QFZ81820.1]
CE11 (1): GFK26_02130 [QFZ81662.1]
AA10+CBM12 (1): GFK26_05080 [QFZ82175.1]
CBM48+GH13 (5): GFK26_26980 (TreZ) [QFZ86150.1]; GFK26_27005 (GlgB) [QFZ86155.1]; GFK26_04845 (GlgB) [QFZ82132.1]; GFK26_26985 (GlgX) [QFZ86151.1]; GFK26_04860 (GlgX) [QFZ82133.1]
CBM50 (4): GFK26_08065 [QFZ82720.1]; GFK26_12850 [QFZ83579.1]; GFK26_09430 (LysM) [QFZ82968.1]; GFK26_29535 [QFZ86621.1]
CBMnc (2): GFK26_11880 [QFZ83412.1]; GFK26_05125 [QFZ82182.1]